Organism: Xylanimonas cellulosilytica DSM 15894. Proteins placed by automatic annotation (unreviewed entries).

Sub-pathway: formate from pyruvate
Step 1 of 1: formate C-acetyltransferase (EC 2.3.1.54). Genes: Xcel_1895 (D1BT72)
  formate + acetyl-CoA = pyruvate + CoA [RHEA:11844]

Pathway: pyruvate fermentation (fermentation) in Xylanimonas cellulosilytica DSM 15894.
